# Redox homeostasis > ascorbate-based redox regulation > ascorbate metabolism > L-galactose biosynthesis pathway > phosphomannose isomerase (PMI)

Organism: Acer truncatum
Source: MapMan bin assignment (PLAZA 5.0)

Genes assigned to this bin (2):
- Atru.chr1.1686
- Atru.chr11.143

Identifier: 10.5.6.1.1
Parent bin: Redox homeostasis > ascorbate-based redox regulation > ascorbate metabolism > L-galactose biosynthesis pathway
